One subsystem of EMBL GEMs Burkholderia gladioli ATCC 10248, a genome-scale metabolic model of Burkholderia gladioli ATCC 10248: 3 reactions and 2 genes.
The model file names no subsystems; reactions are grouped by the subsystem or pathway that their identifiers have in BiGG, VMH, KEGG or MetaCyc, so a group may be only a fragment of its pathway.

1. Dihydropyrimidinase (5,6-dihydrouracil), EC 3.5.2.2
   5,6-dihydrouracil + H2O → H+ + N-Carbamoyl-beta-alanine  (cytosol)

2. B-ureidopropionase, EC 3.5.1.6
   2 H+ + H2O + N-Carbamoyl-beta-alanine → Beta-Alanine + CO2 + Ammonium  (cytosol)
   Genes: WP_036055211.1

3. Dihydrouracil dehydrogenase (NADP), EC 1.3.1.2
   5,6-dihydrouracil + NADP+ ⇌ H+ + NADPH + Uracil  (cytosol)
   Genes: WP_025099592.1

Genes: WP_025099592.1, WP_036055211.1

Subsystem: Pyrimidine catabolism